Organism: Setaria viridis
Source: MapMan bin assignment (PLAZA 5.0)

Nicotianamine synthase (3):
LOC117843618, LOC117840190, LOC117837054

Nicotianamine amino transferase (1):
- LOC117847656 (nicotianamine aminotransferase 1)

Deoxymugineic acid synthase (1):
- LOC117835953 (deoxymugineic acid synthase 1)

Mugineic acid 3-dioxygenase (8):
LOC117843314, LOC117847021, LOC117847643, LOC117850051, LOC117850415, LOC117859550, Sevir.3G090900, Sevir.3G369900

MapMan bin: Nutrient uptake > metal homeostasis > iron > chelation-based strategy uptake > phytosiderophore biosynthesis
Identifier: 25.4.2.2.1
Parent bin: Nutrient uptake > metal homeostasis > iron > chelation-based strategy uptake
Child terms with annotated genes: Nutrient uptake > metal homeostasis > iron > chelation-based strategy uptake > phytosiderophore biosynthesis > nicotianamine synthase (3); Nutrient uptake > metal homeostasis > iron > chelation-based strategy uptake > phytosiderophore biosynthesis > nicotianamine amino transferase (1); Nutrient uptake > metal homeostasis > iron > chelation-based strategy uptake > phytosiderophore biosynthesis > deoxymugineic acid synthase (1); Nutrient uptake > metal homeostasis > iron > chelation-based strategy uptake > phytosiderophore biosynthesis > mugineic acid 3-dioxygenase (8)
